Organism: Hoeflea phototrophica DFL-43. Proteins placed by automatic annotation (unreviewed entries).

Sub-pathway: UMP from uracil
Step 1 of 1: uracil phosphoribosyltransferase (EC 2.4.2.9). Genes: upp (HPDFL43_19432, A9CVM7)
  UMP + diphosphate = 5-phospho-alpha-D-ribose 1-diphosphate + uracil [RHEA:13017]

Pathway: UMP biosynthesis via salvage pathway (pyrimidine metabolism) in Hoeflea phototrophica DFL-43.
